Galactose metabolism in Marinitoga piezophila KA3

Class: Carbohydrate metabolism. Proteins placed by automatic annotation (unreviewed entries).

Member: UDP-glucose--hexose-1-phosphate uridylyltransferase (EC 2.7.7.12). Genes: Marpi_2053 (H2J758)
  alpha-D-galactose 1-phosphate + UDP-alpha-D-glucose = alpha-D-glucose 1-phosphate + UDP-alpha-D-galactose [RHEA:13989]
Member: UDP-glucose 4-epimerase (EC 5.1.3.2). Genes: Marpi_1263 (H2J2X6)
  UDP-alpha-D-glucose = UDP-alpha-D-galactose [RHEA:22168]
